EMBL GEMs Salinibacter ruber DSM 13855 DSM 13855 M31: Membrane Lipid Metabolism
Organism: Salinibacter ruber DSM 13855 DSM 13855 M31
51 reactions and 16 genes.
The model file names no subsystems; reactions are grouped by the subsystem or pathway that their identifiers have in BiGG, VMH, KEGG or MetaCyc, so a group may be only a fragment of its pathway.

1. Acyl-CoA dehydrogenase (butanoyl-CoA) (ACOAD1f), EC 1.3.99.3
   Butanoyl-CoA + FAD ⇌ Crotonoyl-CoA + FADH2  (cytosol)
   Genes: YP_444665.1 or YP_445338.1 or YP_445851.1

2. 3-hydroxyacyl-CoA dehydratase (3-hydroxybutanoyl-CoA) (ECOAH1), EC 4.2.1.55
   (S)-3-Hydroxybutanoyl-CoA ⇌ Crotonoyl-CoA + H2O  (cytosol)
   Genes: YP_445583.1

3. Acyl-CoA dehydrogenase (hexanoyl-CoA) (ACOAD2f), EC 1.3.99.3
   FAD + Hexanoyl-CoA (n-C6:0CoA) ⇌ FADH2 + Trans-Hex-2-enoyl-CoA  (cytosol)
   Genes: YP_444665.1 or YP_445338.1 or YP_445851.1

4. 3-hydroxyacyl-CoA dehydratase (3-hydroxyhexanoyl-CoA) (ECOAH2), EC 4.2.1.74
   (S)-3-Hydroxyhexanoyl-CoA ⇌ H2O + Trans-Hex-2-enoyl-CoA  (cytosol)
   Genes: YP_445583.1

5. Acyl-CoA dehydrogenase (octanoyl-CoA) (ACOAD3f), EC 1.3.99.3
   FAD + Octanoyl-CoA (n-C8:0CoA) ⇌ FADH2 + Trans-Oct-2-enoyl-CoA  (cytosol)
   Genes: YP_444665.1 or YP_445338.1 or YP_445851.1

6. 3-hydroxyacyl-CoA dehydratase (3-hydroxyoctanoyl-CoA) (ECOAH3), EC 4.2.1.74
   (S)-3-Hydroxyoctanoyl-CoA ⇌ H2O + Trans-Oct-2-enoyl-CoA  (cytosol)
   Genes: YP_445583.1

7. Acyl-CoA dehydrogenase (dodecanoyl-CoA) (ACOAD5f), EC 1.3.99.3
   Dodecanoyl-CoA (n-C12:0CoA) + FAD → Trans-Dodec-2-enoyl-CoA + FADH2  (cytosol)
   Genes: YP_444665.1 or YP_445338.1 or YP_445851.1

8. 3-hydroxyacyl-CoA dehydratase (3-hydroxydodecanoyl-CoA) (ECOAH5), EC 4.2.1.74
   (S)-3-Hydroxydodecanoyl-CoA ⇌ Trans-Dodec-2-enoyl-CoA + H2O  (cytosol)
   Genes: YP_445583.1

9. Acyl-CoA dehydrogenase (tetradecanoyl-CoA) (ACOAD6f), EC 1.3.99.3
   FAD + Tetradecanoyl-CoA (n-C14:0CoA) ⇌ FADH2 + Trans-Tetradec-2-enoyl-CoA  (cytosol)
   Genes: YP_444665.1 or YP_445338.1 or YP_445851.1

10. 3-cis-2-trans-enoyl-CoA isomerase (CTECOAI6), EC 5.3.3.8
   Tetradecenoyl-CoA (n-C14:1CoA) ⇌ Trans-Tetradec-2-enoyl-CoA  (cytosol)
   Genes: YP_446693.1

11. 3-hydroxyacyl-CoA dehydratase (3-hydroxytetradecanoyl-CoA) (ECOAH6), EC 4.2.1.74
   (S)-3-Hydroxytetradecanoyl-CoA ⇌ H2O + Trans-Tetradec-2-enoyl-CoA  (cytosol)
   Genes: YP_445583.1

12. Acyl-CoA dehydrogenase (octadecanoyl-CoA) (ACOAD8f)
   FAD + Stearoyl-CoA (n-C18:0CoA) ⇌ FADH2 + Trans-Octadec-2-enoyl-CoA  (cytosol)
   Genes: YP_444665.1 or YP_445338.1 or YP_445851.1

13. 3-cis-2-trans-enoyl-CoA isomerase (CTECOAI8), EC 5.3.3.8
   Octadecenoyl-CoA (n-C18:1CoA) ⇌ Trans-Octadec-2-enoyl-CoA  (cytosol)
   Genes: YP_446693.1

14. 3-hydroxyacyl-CoA dehydratase (3-hydroxyoctadecanoyl-CoA) (ECOAH8), EC 4.2.1.134
   (S)-3-Hydroxyoctadecanoyl-CoA ⇌ H2O + Trans-Octadec-2-enoyl-CoA  (cytosol)
   Genes: YP_445583.1

15. 3-cis-2-trans-enoyl-CoA isomerase (CTECOAI7), EC 5.3.3.8
   Hexadecenoyl-CoA (n-C16:1CoA) ⇌ Trans-Hexadec-2-enoyl-CoA  (cytosol)
   Genes: YP_446693.1

16. Acyl-CoA dehydrogenase (hexadecanoyl-CoA) (ACOAD7f), EC 1.3.99.3
   FAD + Palmitoyl-CoA (n-C16:0CoA) ⇌ FADH2 + Trans-Hexadec-2-enoyl-CoA  (cytosol)
   Genes: YP_444665.1 or YP_445338.1 or YP_445851.1

17. 3-hydroxyacyl-CoA dehydratase (3-hydroxyhexadecanoyl-CoA) (ECOAH7), EC 4.2.1.74
   (S)-3-Hydroxyhexadecanoyl-CoA ⇌ H2O + Trans-Hexadec-2-enoyl-CoA  (cytosol)
   Genes: YP_445583.1

18. Acetyl-CoA C-acetyltransferase (ACACT1r), EC 2.3.1.9
   2 Acetyl-CoA ⇌ Acetoacetyl-CoA + CoA  (cytosol)
   Genes: YP_445336.1 or YP_445584.1 or YP_445668.1

19. 3-hydroxyacyl-CoA dehydrogenase (acetoacetyl-CoA) (HACD1), EC 1.1.1.35
   Acetoacetyl-CoA + H+ + NADH ⇌ (S)-3-Hydroxybutanoyl-CoA + NAD+  (cytosol)
   Genes: YP_445537.1 or YP_445583.1

20. 3-hydroxyacyl-CoA dehydrogenase (acetoacetyl-CoA) (HACD1i), EC 1.1.1.35
   (S)-3-Hydroxybutanoyl-CoA + NAD+ → Acetoacetyl-CoA + H+ + NADH  (cytosol)
   Genes: YP_445583.1 or YP_446693.1

21. 3-ketoacyl-CoA thiolase (KAT1), EC 2.3.1.9
   Acetoacetyl-CoA + CoA → 2 Acetyl-CoA  (cytosol)
   Genes: YP_445584.1

22. Acetyl-CoA C-acyltransferase (butanoyl-CoA) (r) (ACACT2r), EC 2.3.1.9
   Acetyl-CoA + Butanoyl-CoA ⇌ 3-Oxohexanoyl-CoA + CoA  (cytosol)
   Genes: YP_445336.1 or YP_445584.1

23. 3-hydroxyacyl-CoA dehydrogenase (3-oxohexanoyl-CoA) (HACD2), EC 1.1.1.35
   3-Oxohexanoyl-CoA + H+ + NADH ⇌ (S)-3-Hydroxyhexanoyl-CoA + NAD+  (cytosol)
   Genes: YP_445335.1 or YP_445537.1 or YP_445583.1

24. 3-hydroxyacyl-CoA dehydrogenase (3-oxohexanoyl-CoA) (HACD2i), EC 1.1.1.35
   (S)-3-Hydroxyhexanoyl-CoA + NAD+ → 3-Oxohexanoyl-CoA + H+ + NADH  (cytosol)
   Genes: YP_445583.1 or YP_446693.1

25. Acetyl-CoA C-acyltransferase (hexanoyl-CoA) (r) (ACACT3r), EC 2.3.1.9
   Acetyl-CoA + Hexanoyl-CoA (n-C6:0CoA) ⇌ 3-Oxooctanoyl-CoA + CoA  (cytosol)
   Genes: YP_445336.1 or YP_445584.1

26. 3-hydroxyacyl-CoA dehydrogenase (3-oxooctanoyl-CoA) (HACD3), EC 1.1.1.35
   3-Oxooctanoyl-CoA + H+ + NADH ⇌ (S)-3-Hydroxyoctanoyl-CoA + NAD+  (cytosol)
   Genes: YP_445335.1 or YP_445537.1 or YP_445583.1

27. 3-hydroxyacyl-CoA dehydrogenase (3-oxooctanoyl-CoA) (HACD3i), EC 1.1.1.35
   (S)-3-Hydroxyoctanoyl-CoA + NAD+ → 3-Oxooctanoyl-CoA + H+ + NADH  (cytosol)
   Genes: YP_445583.1 or YP_446693.1

28. Acetyl-CoA C-acyltransferase (octanoyl-CoA) (r) (ACACT4r), EC 2.3.1.9
   Acetyl-CoA + Octanoyl-CoA (n-C8:0CoA) ⇌ 3-Oxodecanoyl-CoA + CoA  (cytosol)
   Genes: YP_445336.1 or YP_445584.1

29. 3-hydroxyacyl-CoA dehydrogenase (3-oxodecanoyl-CoA) (HACD4), EC 1.1.1.35
   3-Oxodecanoyl-CoA + H+ + NADH ⇌ (S)-3-Hydroxydecanoyl-CoA + NAD+  (cytosol)
   Genes: YP_445335.1 or YP_445537.1 or YP_445583.1

30. 3-hydroxyacyl-CoA dehydratase (3-hydroxydecanoyl-CoA) (ECOAH4), EC 4.2.1.74
   (S)-3-Hydroxydecanoyl-CoA ⇌ Trans-Dec-2-enoyl-CoA + H2O  (cytosol)
   Genes: YP_445583.1

31. Acyl-CoA dehydrogenase (decanoyl-CoA) (ACOAD4f), EC 1.3.99.3
   Decanoyl-CoA (n-C10:0CoA) + FAD ⇌ Trans-Dec-2-enoyl-CoA + FADH2  (cytosol)
   Genes: YP_444665.1 or YP_445338.1 or YP_445851.1

32. 3-hydroxyacyl-CoA dehydrogenase (3-oxodecanoyl-CoA) (HACD4i), EC 1.1.1.35
   (S)-3-Hydroxydecanoyl-CoA + NAD+ → 3-Oxodecanoyl-CoA + H+ + NADH  (cytosol)
   Genes: YP_445583.1 or YP_446693.1

33. Acetyl-CoA C-acyltransferase (dodecanoyl-CoA) (r) (ACACT6r), EC 2.3.1.9
   Acetyl-CoA + Dodecanoyl-CoA (n-C12:0CoA) ⇌ 3-Oxotetradecanoyl-CoA + CoA  (cytosol)
   Genes: YP_445336.1 or YP_445584.1

34. 3-hydroxyacyl-CoA dehydrogenase (3-oxotetradecanoyl-CoA) (HACD6), EC 1.1.1.35
   3-Oxotetradecanoyl-CoA + H+ + NADH ⇌ (S)-3-Hydroxytetradecanoyl-CoA + NAD+  (cytosol)
   Genes: YP_445335.1 or YP_445537.1 or YP_445583.1

35. 3-hydroxyacyl-CoA dehydrogenase (3-oxotetradecanoyl-CoA) (HACD6i), EC 1.1.1.35
   (S)-3-Hydroxytetradecanoyl-CoA + NAD+ → 3-Oxotetradecanoyl-CoA + H+ + NADH  (cytosol)
   Genes: YP_445583.1 or YP_446693.1

36. Acetyl-CoA C-acyltransferase (tetradecanoyl-CoA) (r) (ACACT7r), EC 2.3.1.9
   Acetyl-CoA + Tetradecanoyl-CoA (n-C14:0CoA) ⇌ 3-Oxohexadecanoyl-CoA + CoA  (cytosol)
   Genes: YP_445336.1 or YP_445584.1

37. 3-hydroxyacyl-CoA dehydrogenase (3-oxohexadecanoyl-CoA) (HACD7), EC 1.1.1.35
   3-Oxohexadecanoyl-CoA + H+ + NADH ⇌ (S)-3-Hydroxyhexadecanoyl-CoA + NAD+  (cytosol)
   Genes: YP_445335.1 or YP_445537.1 or YP_445583.1

38. 3-hydroxyacyl-CoA dehydrogenase (3-oxohexadecanoyl-CoA) (HACD7i), EC 1.1.1.35
   (S)-3-Hydroxyhexadecanoyl-CoA + NAD+ → 3-Oxohexadecanoyl-CoA + H+ + NADH  (cytosol)
   Genes: YP_445583.1 or YP_446693.1

39. Acetyl-CoA acyltransferase (hexadecanoyl-CoA), (r) (ACACT8r)
   3-Oxooctadecanoyl-CoA + CoA ⇌ Acetyl-CoA + Palmitoyl-CoA (n-C16:0CoA)  (cytosol)
   Genes: YP_445584.1

40. Acetyl-CoA carboxylase (ACCOAC), EC 6.4.1.2
   Acetyl-CoA + ATP + Bicarbonate → ADP + H+ + Malonyl-CoA + Phosphate  (cytosol)
   Genes: YP_444963.1 and YP_446351.1

41. Malonyl-CoA-ACP transacylase (MCOATA), EC 2.3.1.86
   Acyl carrier protein + Malonyl-CoA ⇌ CoA + Malonyl-[acyl-carrier protein]  (cytosol)
   Genes: YP_444198.1

42. Beta-ketoacyl-ACP synthase (KAS14), EC 2.3.1.86
   Acetyl-ACP + H+ + Malonyl-[acyl-carrier protein] → Acyl carrier protein + Acetoacetyl-ACP + CO2  (cytosol)
   Genes: YP_444197.1 or YP_446845.1

43. Acetyl-CoA ACP transacylase (ACOATA), EC 2.3.1.86
   Acyl carrier protein + Acetyl-CoA ⇌ Acetyl-ACP + CoA  (cytosol)
   Genes: YP_444197.1 or YP_446845.1

44. Beta-ketoacyl-ACP synthase (2) (KAS15), EC 2.3.1.180
   Acetyl-CoA + H+ + Malonyl-[acyl-carrier protein] → Acetoacetyl-ACP + CO2 + CoA  (cytosol)
   Genes: YP_444197.1 or YP_446845.1

45. 3-hydroxy-myristoyl-ACP synthesis (KAS16)
   Dodecanoyl-ACP (n-C12:0ACP) + 2 H+ + Malonyl-[acyl-carrier protein] + NADPH → (R)-3-Hydroxytetradecanoyl-[acyl-carrier protein] + Acyl carrier protein + CO2 + NADP+  (cytosol)
   Genes: YP_445014.1 and YP_446845.1

46. Malonyl-ACP decarboxylase (MACPD), EC 4.1.1.87
   H+ + Malonyl-[acyl-carrier protein] → Acetyl-ACP + CO2  (cytosol)
   Genes: YP_444197.1 or YP_446845.1

47. Acetyl-CoA C-acyltransferase (decanoyl-CoA) (r) (ACACT5r), EC 2.3.1.9
   3-Oxododecanoyl-CoA + CoA → Acetyl-CoA + Decanoyl-CoA (n-C10:0CoA)  (cytosol)
   Genes: YP_445336.1 or YP_445584.1

48. 3-hydroxyacyl-CoA dehydrogenase (3-oxododecanoyl-CoA) (HACD5), EC 1.1.1.35
   3-Oxododecanoyl-CoA + H+ + NADH ⇌ (S)-3-Hydroxydodecanoyl-CoA + NAD+  (cytosol)
   Genes: YP_445335.1 or YP_445537.1 or YP_445583.1

49. 3-hydroxyacyl-CoA dehydrogenase (3-oxododecanoyl-CoA) (HACD5i), EC 1.1.1.35
   (S)-3-Hydroxydodecanoyl-CoA + NAD+ → 3-Oxododecanoyl-CoA + H+ + NADH  (cytosol)
   Genes: YP_445583.1 or YP_446693.1

50. 3-hydroxyacyl-CoA dehydrogenase (3-oxooctadecanoyl-CoA), peroxisomal (HACD8), EC 1.1.1.35
   3-Oxooctadecanoyl-CoA + H+ + NADH ⇌ (S)-3-Hydroxyoctadecanoyl-CoA + NAD+  (cytosol)
   Genes: YP_445537.1 or YP_445583.1

51. 3-hydroxyacyl-CoA dehydrogenase (3-oxooctadecanoyl-CoA) (HACD8i), EC 1.1.1.35
   (S)-3-Hydroxyoctadecanoyl-CoA + NAD+ → 3-Oxooctadecanoyl-CoA + H+ + NADH  (cytosol)
   Genes: YP_445583.1 or YP_446693.1

Genes: YP_445336.1, YP_445584.1, YP_445668.1, YP_444963.1, YP_446351.1, YP_444665.1, YP_445338.1, YP_445851.1, YP_444197.1, YP_446845.1, YP_446693.1, YP_445583.1, YP_445537.1, YP_445335.1, YP_445014.1, YP_444198.1